# DNA replication - Tuwongella immobilis
KEGG pathway tim03030
Organism: Tuwongella immobilis (Prokaryotes > Bacteria > Planctomycetota > Tuwongella)
The steps and any description are KEGG's general ones. This genome's genes are matched to them by orthology.
Only part of this genome's gene assignments is listed here.
Class: Genetic Information Processing > Replication and repair

A complex network of interacting proteins and enzymes is required for DNA replication. Generally, DNA replication follows a multistep enzymatic pathway. At the DNA replication fork, a DNA helicase (DnaB or MCM complex) precedes the DNA synthetic machinery and unwinds the duplex parental DNA in cooperation with the SSB or RPA. On the leading strand, replication occurs continuously in a 5 to 3 direction, whereas on the lagging strand, DNA replication occurs discontinuously by synthesis and joining of short Okazaki fragments. In prokaryotes, the leading strand replication apparatus consists of a DNA polymerase (pol III core), a sliding clamp (beta), and a clamp loader (gamma delta complex). The DNA primase (DnaG) is needed to form RNA primers. Normally, during replication of the lagging-strand DNA template, an RNA primer is removed either by an RNase H or by the 5 to 3 exonuclease activity of DNA pol I, and the DNA ligase joins the Okazaki fragments. In eukaryotes, three DNA polymerases (alpha, delta, and epsilon) have been identified. DNA primase forms a permanent complex with DNA polymerase alpha. PCNA and RFC function as a clamp and a clamp loader. FEN 1 and RNase H1 remove the RNA from the Okazaki fragments and DNA ligase I joins the DNA.

Genes:
* GMBLW1_41300: nad-dependent dna ligase : DNA ligase OS=uncultured bacterium GN=ligA PE=3 SV=1: DNA_ligase_aden: DNA_ligase_OB: HHH_5: HHH_2: BRCT [K01972; EC 6.5.1.2]
* GMBLW1_39110: dna primase : DNA primase OS=Planctomyces limnophilus (strain ATCC 43296 / DSM 3776 / IFAM 1008 / 290) GN=Plim_0213 PE=3 SV=1: zf-CHC2: Toprim_N: Toprim_4 [K02316; EC 2.7.7.101]
* GMBLW1_07410: dna polymerase i : DNA polymerase I OS=Planctomyces limnophilus (strain ATCC 43296 / DSM 3776 / IFAM 1008 / 290) GN=Plim_3011 PE=3 SV=1: 5_3_exonuc_N: 5_3_exonuc: DNA_pol_A_exo1: DNA_pol_A [K02335; EC 2.7.7.7]
* GMBLW1_37470: dna polymerase iii subunit alpha : DNA-directed DNA polymerase OS=Isosphaera pallida (strain ATCC 43644 / DSM 9630 / IS1B) GN=Isop_1325 PE=4 SV=1: PHP: DNA_pol3_alpha: HHH_6 [K02337; EC 2.7.7.7]
* GMBLW1_33930: dna polymerase iii subunit beta : DNA polymerase III subunit beta OS=Singulisphaera acidiphila (strain ATCC BAA-1392 / DSM 18658 / VKM B-2454 / MOB10) GN=Sinac_0120 PE=4 SV=1: DNA_pol3_beta: DNA_pol3_beta_2: DNA_pol3_beta_3 [K02338; EC 2.7.7.7]
* GMBLW1_33180: dna polymerase iii subunit delta : DNA polymerase III, delta subunit OS=Singulisphaera acidiphila (strain ATCC BAA-1392 / DSM 18658 / VKM B-2454 / MOB10) GN=Sinac_2977 PE=4 SV=1: DNA_pol3_delta [K02340; EC 2.7.7.7]
* GMBLW1_08300: dna polymerase iii subunit delta : DNA polymerase III, delta'' subunit OS=Singulisphaera acidiphila (strain ATCC BAA-1392 / DSM 18658 / VKM B-2454 / MOB10) GN=Sinac_4806 PE=4 SV=1: DNA_pol3_delta2 [K02341; EC 2.7.7.7]
* GMBLW1_11000: exonuclease : Exonuclease OS=delta proteobacterium MLMS-1 GN=MldDRAFT_3354 PE=4 SV=1: RNase_T [K02342; EC 2.7.7.7]
* GMBLW1_31120: dna polymerase iii subunit gamma tau : DNA polymerase III, subunit gamma/tau OS=Singulisphaera acidiphila (strain ATCC BAA-1392 / DSM 18658 / VKM B-2454 / MOB10) GN=Sinac_1310 PE=4 SV=1: DNA_pol3_delta2: DNA_pol3_gamma3 [K02343; EC 2.7.7.7]
* GMBLW1_38890: single-stranded dna-binding protein : Single-stranded DNA-binding protein OS=Bartonella tamiae Th307 GN=MEG_01850 PE=4 SV=1: SSB [K03111]
* GMBLW1_42850: single-stranded dna-binding protein : Single-stranded DNA-binding protein OS=Coraliomargarita sp. CAG:312 GN=BN601_01296 PE=4 SV=1: SSB [K03111]
